Oxidative phosphorylation in Seriola lalandi dorsalis

Class: Energy metabolism. Proteins placed by automatic annotation (unreviewed entries).

Member: cytochrome-c oxidase (EC 7.1.1.9). Genes: ENSSLDG00000000017.1 (A0A3B4W8G9)
  4 Fe(II)-[cytochrome c] + O2 + 8 H(+)(in) = 4 Fe(III)-[cytochrome c] + 2 H2O + 4 H(+)(out) [RHEA:11436]
Other members. Genes: ENSSLDG00000000265.1 (A0A3B4WEK5), ENSSLDG00000002475.1 (A0A3B4WGR2), ENSSLDG00000005824.1 (A0A3B4WT20), ENSSLDG00000008102.1 (A0A3B4X1Z2), ENSSLDG00000013088.1 (A0A3B4XF67), ENSSLDG00000015819.1 (A0A3B4XTX6), ENSSLDG00000016222.1 (A0A3B4XV87), ENSSLDG00000017834.1 (A0A3B4XW90), ENSSLDG00000017975.1 (A0A3B4XWR0), ENSSLDG00000016679.1 (A0A3B4XWS4), ENSSLDG00000016326.1 (A0A3B4XYP5), ENSSLDG00000019035.1 (A0A3B4Y0T7), ENSSLDG00000016909.1 (A0A3B4Y0X7), ENSSLDG00000019494.1 (A0A3B4YA98), ENSSLDG00000022090.1 (A0A3B4YG30)
